A KEGG organism pathway
Organism: Flavobacterium enshiense (Prokaryotes > Bacteria > Bacteroidota > Flavobacterium)
The steps and any description are KEGG's general ones. This genome's genes are matched to them by orthology.

Reaction sequence 1 (genes listed for only part of it)
1) L-Glutamate => N-Acetyl-L-glutamate. Reaction R00259. No gene is listed for this step.
2) N-Acetyl-L-glutamate => N-Acetyl-L-glutamate 5-phosphate. ATP + N-Acetyl-L-glutamate <=> ADP + N-Acetyl-L-glutamate 5-phosphate (R02649, EC 2.7.2.8). Catalysed by acetylglutamate kinase: argB (LZF87_12130).
3) N-Acetyl-L-glutamate 5-phosphate => N-Acetyl-L-glutamate 5-semialdehyde. N-Acetyl-L-glutamate 5-semialdehyde + Orthophosphate + NADP+ <=> N-Acetyl-L-glutamate 5-phosphate + NADPH + H+ (R03443, EC 1.2.1.38). Catalysed by N-acetyl-gamma-glutamyl-phosphate reductase: argC (LZF87_12115).
4) N-Acetyl-L-glutamate 5-semialdehyde => N-Acetylornithine. N-Acetylornithine + 2-Oxoglutarate <=> N-Acetyl-L-glutamate 5-semialdehyde + L-Glutamate (R02283, EC 2.6.1.11). Catalysed by acetylornithine/N-succinyldiaminopimelate aminotransferase: LZF87_07765, LZF87_12120.
5) N-Acetylornithine + Carbamoyl phosphate => N-Acetyl-L-citrulline. Reaction R07245. No gene is listed for this step.
6) N-Acetyl-L-citrulline => L-Citrulline. N-Acetyl-L-citrulline + H2O <=> Acetate + L-Citrulline (R09107, EC 3.5.1.16). Catalysed by acetylornithine deacetylase: LZF87_12135.
7) L-Citrulline + L-Aspartate => N-(L-Arginino)succinate. ATP + L-Citrulline + L-Aspartate <=> AMP + Diphosphate + N-(L-Arginino)succinate (R01954, EC 6.3.4.5). Catalysed by argininosuccinate synthase: argG (LZF87_12110).
8) N-(L-Arginino)succinate => L-Arginine + Fumarate. N-(L-Arginino)succinate <=> Fumarate + L-Arginine (R01086, EC 4.3.2.1). Catalysed by argininosuccinate lyase: argH (LZF87_12140).

Reaction sequence 2 (genes listed for only part of it)
1) Ammonia => L-Glutamine. ATP + L-Glutamate + Ammonia <=> ADP + Orthophosphate + L-Glutamine (R00253, EC 6.3.1.2). Catalysed by glutamine synthetase: LZF87_13640.
2) L-Glutamine => Carbamoyl phosphate. 2 ATP + L-Glutamine + HCO3- + H2O <=> 2 ADP + Orthophosphate + L-Glutamate + Carbamoyl phosphate (R00575, EC 6.3.5.5). Catalysed by carbamoyl-phosphate synthase large subunit: carB (LZF87_14290); carbamoyl-phosphate synthase small subunit: carA (LZF87_06335).
3) Carbamoyl phosphate => L-Citrulline. Reaction R01398. No gene is listed for this step.
4) L-Citrulline => N-(L-Arginino)succinate. Reaction R01954 (argG), as in step 7 of reaction sequence 1.
5) N-(L-Arginino)succinate => L-Arginine. Reaction R01086 (argH), as in step 8 of reaction sequence 1.
6) L-Arginine => CO2 + Ammonia. Reaction R13308. No gene is listed for this step.

Further reactions
  N-Acetylornithine => L-Ornithine. N-Acetylornithine + H2O <=> Acetate + L-Ornithine (R00669, EC 3.5.1.16). Catalysed by acetylornithine deacetylase: LZF87_12135.
  L-Glutamate <=> Ammonia. L-Glutamate + NAD+ + H2O <=> 2-Oxoglutarate + Ammonia + NADH + H+ (R00243, EC 1.4.1.3). Catalysed by glutamate dehydrogenase (NAD(P)+): LZF87_09080.
  L-Glutamate <=> Ammonia. L-Glutamate + NADP+ + H2O <=> 2-Oxoglutarate + Ammonia + NADPH + H+ (R00248, EC 1.4.1.3, 1.4.1.4). Catalysed by glutamate dehydrogenase (NAD(P)+): LZF87_09080; glutamate dehydrogenase (NADP+): gdhA (LZF87_03810).
  L-Glutamine => Ammonia. L-Glutamine + H2O <=> L-Glutamate + Ammonia (R00256, EC 3.5.1.2, 6.3.5.5). Catalysed by glutaminase: glsA (LZF87_09585); carbamoyl-phosphate synthase large subunit: carB; carbamoyl-phosphate synthase small subunit: carA.
  2-Oxoglutarate => L-Glutamate. L-Aspartate + 2-Oxoglutarate <=> Oxaloacetate + L-Glutamate (R00355, EC 2.6.1.1). Catalysed by aspartate aminotransferase: LZF87_01215, LZF87_08040.

This pathway is Arginine biosynthesis - Flavobacterium enshiense.
KEGG pathway feh00220
Class: Metabolism > Amino acid metabolism
